A KEGG organism pathway
Organism: Trichosurus vulpecula (common brushtail) (Eukaryotes > Animals > Mammals > other Metatheria)
The steps and any description are KEGG's general ones. This genome's genes are matched to them by orthology.

## Reaction sequence 1
1) Lactosylceramide => GM3. CMP-N-acetylneuraminate + Lactosylceramide <=> CMP + GM3 (R05937, EC 2.4.3.9). Catalysed by lactosylceramide alpha-2,3-sialyltransferase (sialyltransferase 9): ST3GAL5 (118843283).
2) GM3 => GD3. CMP-N-acetylneuraminate + GM3 <=> CMP + GD3 (R05940, EC 2.4.3.8). Catalysed by alpha-N-acetylneuraminate alpha-2,8-sialyltransferase (sialyltransferase 8A): ST8SIA1 (118851960).
3) GD3 => GT3. CMP-N-acetylneuraminate + GD3 <=> CMP + GT3 (R05947, EC 2.4.3.8). Catalysed by alpha-N-acetyl-neuraminate alpha-2,8-sialyltransferase (sialyltransferase 8E): ST8SIA5 (118847539); alpha-N-acetylneuraminate alpha-2,8-sialyltransferase (sialyltransferase 8A): ST8SIA1.

## Further reactions
Lactosylceramide => GA2. UDP-N-acetyl-D-galactosamine + Lactosylceramide <=> UDP + GA2 (R05938, EC 2.4.1.92). Catalysed by (N-Acetylneuraminyl)-galactosylglucosylceramide N-acetylgalactosaminyltransferase: B4GALNT1 (118851807).
GA2 => Asialo-GM1. UDP-D-galactose + GA2 <=> UDP + Asialo-GM1 (R05956, EC 2.4.1.62). Catalysed by ganglioside galactosyltransferase: B3GALT4 (118858479).
Asialo-GM1 => GM1b. CMP-N-acetylneuraminate + Asialo-GM1 <=> CMP + GM1b (R05957, EC 2.4.3.2). Catalysed by beta-galactoside alpha-2,3-sialyltransferase (sialyltransferase 4A): ST3GAL1 (118845859); beta-galactoside alpha-2,3-sialyltransferase (sialyltransferase 4B): ST3GAL2 (118843538).
GM1b => GD1c. CMP-N-acetylneuraminate + GM1b <=> CMP + GD1c (R05958). Catalysed by alpha-N-acetyl-neuraminate alpha-2,8-sialyltransferase (sialyltransferase 8E): ST8SIA5.
GM1b => GD1a. CMP-N-acetylneuraminate + GM1b <=> CMP + GD1a (R05959, EC 2.4.3.7). Catalysed by N-acetylgalactosaminide alpha-2,6-sialyltransferase (sialyltransferase 7C): ST6GALNAC3 (118846001); N-acetylgalactosaminide alpha-2,6-sialyltransferase (sialyltransferase 7D): ST6GALNAC4 (118844512); N-acetylgalactosaminide alpha-2,6-sialyltransferase (sialyltransferase 7E): ST6GALNAC5 (118846000); N-acetylgalactosaminide alpha-2,6-sialyltransferase (sialyltransferase 7F): ST6GALNAC6 (118844216).
GM3 => GM2. UDP-N-acetyl-D-galactosamine + GM3 <=> UDP + GM2 (R05939, EC 2.4.1.92). Catalysed by (N-Acetylneuraminyl)-galactosylglucosylceramide N-acetylgalactosaminyltransferase: B4GALNT1.
GM2 => GM1. UDP-D-galactose + GM2 <=> UDP + GM1 (R05941, EC 2.4.1.62). Catalysed by ganglioside galactosyltransferase: B3GALT4.
GM1 => GD1a. CMP-N-acetylneuraminate + GM1 <=> CMP + GD1a (R05942, EC 2.4.3.2). Catalysed by beta-galactoside alpha-2,3-sialyltransferase (sialyltransferase 4A): ST3GAL1; beta-galactoside alpha-2,3-sialyltransferase (sialyltransferase 4B): ST3GAL2.
GD1a => GT1a. CMP-N-acetylneuraminate + GD1a <=> CMP + GT1a (R05943, EC 2.4.3.-). Catalysed by alpha-N-acetyl-neuraminate alpha-2,8-sialyltransferase (sialyltransferase 8E): ST8SIA5.
GD1a => GT1aalpha. CMP-N-acetylneuraminate + GD1a <=> CMP + GT1aalpha (R05945). Catalysed by N-acetylgalactosaminide alpha-2,6-sialyltransferase (sialyltransferase 7F): ST6GALNAC6.
GM1 => GM2. GM1 + H2O <=> GM2 + D-Galactose (R06010, EC 3.2.1.23). Catalysed by beta-galactosidase: GLB1 (118850543).
GM2 => GM3. GM2 + H2O <=> GM3 + N-Acetyl-D-galactosamine (R06004, EC 3.2.1.52). Catalysed by hexosaminidase: HEXA (118828716), HEXB (118853482).
GD3 => GD2. UDP-N-acetyl-D-galactosamine + GD3 <=> UDP + GD2 (R05946, EC 2.4.1.92). Catalysed by (N-Acetylneuraminyl)-galactosylglucosylceramide N-acetylgalactosaminyltransferase: B4GALNT1.
GD2 => GD1b. UDP-D-galactose + GD2 <=> UDP + GD1b (R05948, EC 2.4.1.62). Catalysed by ganglioside galactosyltransferase: B3GALT4.
GD1b => GT1b. CMP-N-acetylneuraminate + GD1b <=> CMP + GT1b (R05949, EC 2.4.3.2). Catalysed by beta-galactoside alpha-2,3-sialyltransferase (sialyltransferase 4A): ST3GAL1; beta-galactoside alpha-2,3-sialyltransferase (sialyltransferase 4B): ST3GAL2.
GT1b => GQ1b. CMP-N-acetylneuraminate + GT1b <=> CMP + GQ1b (R05950, EC 2.4.99.-). Catalysed by alpha-N-acetyl-neuraminate alpha-2,8-sialyltransferase (sialyltransferase 8E): ST8SIA5.
GT1b => GQ1balpha. CMP-N-acetylneuraminate + GT1b <=> CMP + GQ1balpha (R05951). Catalysed by N-acetylgalactosaminide alpha-2,6-sialyltransferase (sialyltransferase 7F): ST6GALNAC6.
GT3 => GT2. UDP-N-acetyl-D-galactosamine + GT3 <=> UDP + GT2 (R05952, EC 2.4.1.92). Catalysed by (N-Acetylneuraminyl)-galactosylglucosylceramide N-acetylgalactosaminyltransferase: B4GALNT1.
GT2 => GT1c. UDP-D-galactose + GT2 <=> UDP + GT1c (R05953, EC 2.4.1.62). Catalysed by ganglioside galactosyltransferase: B3GALT4.

## Other genes on the map
SLC33A1 (118846286): MFS transporter, PAT family, solute carrier family 33 (acetyl-CoA transportor), member 1 [K03372; EC 2.3.1.-]

The pathway described above: Glycosphingolipid biosynthesis - ganglio series - Trichosurus vulpecula (common brushtail)
KEGG pathway tvp00604
Class: Metabolism > Glycan biosynthesis and metabolism

## Modules complete in this genome
Glycosphingolipid biosynthesis, ganglio series, LacCer => GT3 (M00069)
